Organism: Marinococcus luteus. Proteins placed by automatic annotation (unreviewed entries).

Member: carnitine 3-dehydrogenase (EC 1.1.1.108). Genes: SAMN05421781_1358 (A0A1H2TFX9)
  carnitine + NAD(+) = 3-dehydrocarnitine + NADH + H(+) [RHEA:19265]

Pathway: carnitine metabolism (amine and polyamine metabolism) in Marinococcus luteus.
